CTP biosynthesis via de novo pathway in Paraburkholderia caffeinitolerans

Class: Pyrimidine metabolism. Proteins placed by automatic annotation (unreviewed entries).

Sub-pathway: UDP from UMP (UMPK route)
Step 1 of 1: UMP kinase (EC 2.7.4.22). Genes: pyrH (LMG28688_02852, A0A6J5G1L9)
  UMP + ATP = UDP + ADP [RHEA:24400]

Sub-pathway: CTP from UDP
Step 2 of 2: CTP synthase (glutamine hydrolyzing) (EC 6.3.4.2). Genes: pyrG (LMG28688_02964, A0A6J5FZ52)
  UTP + L-glutamine + ATP + H2O = CTP + L-glutamate + ADP + phosphate + 2 H(+) [RHEA:26426]
  L-glutamine + H2O = L-glutamate + NH4(+) [RHEA:15889]
  UTP + NH4(+) + ATP = CTP + ADP + phosphate + 2 H(+) [RHEA:16597]
